Amino acids and related molecules in Alcanivorax dieselolei B5
Subsystem of EMBL GEMs Alcanivorax dieselolei B5, a genome-scale metabolic model of Alcanivorax dieselolei B5. It holds 8 reactions and 4 genes.
The model file names no subsystems; reactions are grouped by the subsystem or pathway that their identifiers have in BiGG, VMH, KEGG or MetaCyc, so a group may be only a fragment of its pathway.

1. Arginase (ARGN_1), EC 3.5.3.1
   L-Arginine + H2O => Urea + L Ornithine  (cytosol)
   Genes: WP_081586970.1

2. Ornithine carbamoyltransferase (OCBT_1), EC 2.1.3.3
   Carbamoyl phosphate + L Ornithine <=> L-Citrulline + H+ + Phosphate  (cytosol)

3. Dihydroxy acid dehydratase  2 3 dihydroxy 3 methylpentanoate (DHAD3)
   (R)-2,3-Dihydroxy-3-methylpentanoate => H2O + R 2 Oxo 3 methylpentanoate  (cytosol)

4. Isoleucine dehydrogenase (ILEDHr), EC 1.4.1.20, 1.4.1.9
   H2O + L-Isoleucine + NAD+ <=> H+ + NADH + Ammonium + R 2 Oxo 3 methylpentanoate  (cytosol)
   Genes: WP_014994182.1

5. Histidinol phosphate transaminase (HSTPTr), EC 2.6.1.9
   L-Glutamate + 3-(Imidazol-4-yl)-2-oxopropyl phosphate => 2-Oxoglutarate + H+ + L-Histidinol phosphate  (cytosol)
   Genes: WP_014995311.1

6. Sulfinoalanine decarboxylase (SALADC2), EC 4.1.1.15, 4.1.1.29
   L-Cysteate => CO2 + Taurine  (cytosol)

7. L methionine S oxide reductase  trdrd (METSR_S1), EC 1.8.4.13, 1.8.4.14
   Reduced thioredoxin + L Methionine S oxide => H2O + L-Methionine + Oxidized thioredoxin  (cytosol)
   Genes: WP_014996709.1

8. L methionine S oxide reductase  H2O2 (METSR_S2)
   Hydrogen peroxide + L-Methionine => H2O + L Methionine S oxide  (cytosol)
   Genes: WP_014996709.1

Genes: WP_081586970.1, WP_014995311.1, WP_014994182.1, WP_014996709.1